S-adenosyl-L-methionine biosynthesis in Halarsenatibacter silvermanii

Class: Amino-acid biosynthesis. Proteins placed by automatic annotation (unreviewed entries).

Sub-pathway: S-adenosyl-L-methionine from L-methionine
Step 1 of 1: methionine adenosyltransferase (EC 2.5.1.6). Genes: metK (SAMN04488692_10412, A0A1G9JK21)
  L-methionine + ATP + H2O = S-adenosyl-L-methionine + phosphate + diphosphate [RHEA:21080]

Not placed at a step:
Other members. Genes: SAMN04488692_11670 (A0A1G9QHK1)
